One subsystem of EMBL GEMs Legionella tucsonensis ATCC 49180, a genome-scale metabolic model of Legionella tucsonensis ATCC 49180: 12 reactions and 9 genes.
The model file names no subsystems; reactions are grouped by the subsystem or pathway that their identifiers have in BiGG, VMH, KEGG or MetaCyc, so a group may be only a fragment of its pathway.

1. Murein D,D-carboxypeptidase (murein5p3p) (periplasm), EC 3.4.16.4
   H2O + Two linked disacharide pentapeptide and tripeptide murein units (uncrosslinked, middle of chain) → D-Alanine + Two linked disacharide tetrapeptide and tripeptide murein units (uncrosslinked, middle of chain)  (periplasm)
   Genes: WP_058520247.1 or WP_058520372.1 or WP_058521300.1

2. Murein L,D-carboxypeptidase (murein4p3p) (periplasm), EC 3.4.17.13
   H2O + Two linked disacharide tetrapeptide and tripeptide murein units (uncrosslinked, middle of chain) → D-Alanine + Two linked disacharide tripeptide murein units (uncrosslinked, middle of chain)  (periplasm)

3. Murein polymerizing transglycosylase
   2 Undecaprenyl-diphospho-N-acetylmuramoyl-(N-acetylglucosamine)-L-ala-D-glu-meso-2,6-diaminopimeloyl-D-ala-D-ala [cytosol] → 2 H+ [cytosol] + 2 Undecaprenyl diphosphate [cytosol] + Two linked disacharide pentapeptide murein units (uncrosslinked, middle of chain) [periplasm]
   Genes: WP_058520339.1 or WP_058520461.1 or WP_058521660.1 or (WP_058520339.1 and WP_058521316.1) or (WP_058521316.1 and WP_058521660.1)

4. Murein crosslinking transpeptidase 1A:(A2pm->D-ala) (periplasm)
   Two linked disacharide pentapeptide murein units (uncrosslinked, middle of chain) → D-Alanine + Two disacharide linked murein units, pentapeptide crosslinked tetrapeptide (A2pm->D-ala) (middle of chain)  (periplasm)
   Genes: WP_058520185.1 or WP_058521055.1 or WP_058521660.1

5. Murein D,D-carboxypeptidase (murein5px4p) (periplasm), EC 3.4.16.4
   H2O + Two disacharide linked murein units, pentapeptide crosslinked tetrapeptide (A2pm->D-ala) (middle of chain) → D-Alanine + Two disacharide linked murein units, tetrapeptide corsslinked tetrapeptide (A2pm->D-ala) (middle of chain)  (periplasm)
   Genes: WP_058520247.1 or WP_058520372.1 or WP_058521300.1

6. Murein crosslinking transpeptidase 1B:(A2pm->A2pm) (periplasm)
   Two linked disacharide pentapeptide murein units (uncrosslinked, middle of chain) → D-Alanyl-D-alanine + Two disacharide linked murein units, pentapeptide corsslinked tripeptide (A2pm->A2pm) (middle of chain)  (periplasm)
   Genes: WP_058521660.1

7. Murein D,D-carboxypeptidase (murein5p5p) (periplasm), EC 3.4.16.4
   H2O + Two linked disacharide pentapeptide murein units (uncrosslinked, middle of chain) → D-Alanine + Two linked disacharide pentapeptide and tetrapeptide murein units (uncrosslinked, middle of chain)  (periplasm)
   Genes: WP_058520247.1 or WP_058520372.1 or WP_058521300.1

8. Murein D,D-carboxypeptidase (murein5p4p) (periplasm), EC 3.4.16.4
   H2O + Two linked disacharide pentapeptide and tetrapeptide murein units (uncrosslinked, middle of chain) → D-Alanine + Two linked disacharide tetrapeptide murein units (uncrosslinked, middle of chain)  (periplasm)
   Genes: WP_058520247.1 or WP_058520372.1 or WP_058521300.1

9. Murein L,D-carboxypeptidase (murein4p4p) (periplasm), EC 3.4.17.13
   H2O + Two linked disacharide tetrapeptide murein units (uncrosslinked, middle of chain) → D-Alanine + Two linked disacharide tetrapeptide and tripeptide murein units (uncrosslinked, middle of chain)  (periplasm)

10. Murein polymerizing transglycosylase 2 (three linked units)
   Undecaprenyl-diphospho-N-acetylmuramoyl-(N-acetylglucosamine)-L-ala-D-glu-meso-2,6-diaminopimeloyl-D-ala-D-ala [cytosol] + Two linked disacharide pentapeptide murein units (uncrosslinked, middle of chain) [periplasm] → H+ [cytosol] + Undecaprenyl diphosphate [cytosol] + Three linked disacharide pentapeptide murein units (uncrosslinked, middle of chain) [periplasm]
   Genes: WP_058520339.1 or WP_058521660.1 or (WP_058520339.1 and WP_058521316.1) or (WP_058521316.1 and WP_058521660.1)

11. Murein crosslinking transpeptidase 1A:(A2pm->D-ala) (periplasm)
   Three linked disacharide pentapeptide murein units (uncrosslinked, middle of chain) → 2 D-Alanine + Three disacharide linked murein units (pentapeptide crosslinked tetrapeptide (A2pm->D-ala) tetrapeptide corsslinked tetrapeptide (A2pm->D-ala)) (middle of chain)  (periplasm)
   Genes: WP_058520185.1 or WP_058521055.1 or WP_058521660.1

12. Murein D,D-carboxypeptidase (murein5px4px4p) (periplasm), EC 3.4.16.4
   H2O + Three disacharide linked murein units (pentapeptide crosslinked tetrapeptide (A2pm->D-ala) tetrapeptide corsslinked tetrapeptide (A2pm->D-ala)) (middle of chain) → D-Alanine + Three disacharide linked murein units (tetrapeptide crosslinked tetrapeptide (A2pm->D-ala) & tetrapeptide corsslinked tetrapeptide (A2pm->D-ala)) (middle of chain)  (periplasm)
   Genes: WP_058520247.1 or WP_058520372.1 or WP_058521300.1

Subsystem: Murein Biosynthesis